alpha-Linolenic acid metabolism - Anaerobacillus isosaccharinicus
KEGG pathway aia00592
Organism: Anaerobacillus isosaccharinicus (Prokaryotes > Bacteria > Bacilli > Anaerobacillus)
Projected from a reference pathway through KEGG orthologs, so not all of it need apply to this organism.
Class: Metabolism > Lipid metabolism

[Reactions]
* 3-Oxo-OPC8-CoA => OPC6-CoA. OPC6-CoA + Acetyl-CoA <=> CoA + 3-Oxo-OPC8-CoA (R07891, EC 2.3.1.16). Catalysed by acetyl-CoA acyltransferase: AWH56_004105, AWH56_013350.
* 3-Oxo-OPC6-CoA => OPC4-CoA. OPC4-CoA + Acetyl-CoA <=> CoA + 3-Oxo-OPC6-CoA (R07895, EC 2.3.1.16). Catalysed by acetyl-CoA acyltransferase: AWH56_004105, AWH56_013350.
* 3-Oxo-OPC4-CoA => (+)-7-Isojasmonic acid CoA. (+)-7-Isojasmonic acid CoA + Acetyl-CoA <=> CoA + 3-Oxo-OPC4-CoA (R07899, EC 2.3.1.16). Catalysed by acetyl-CoA acyltransferase: AWH56_004105, AWH56_013350.

[Compounds on the reference map, across all species]
Phosphatidylcholine; (9S,13S,15Z)-12-Oxophyto-10,15-dienoate; (9Z,15Z)-(13S)-12,13-Epoxyoctadeca-9,11,15-trienoic acid; (9S,13S,15Z)-12-Oxo-10,11-dihydrophyto-15-enoate; 13(S)-HPOT; (9Z,12Z,15Z)-Octadecatrienoic acid; (-)-Jasmonic acid; 3-Hexenol; Methyl jasmonate; Stearidonic acid; Traumatic acid; Traumatin; 3-Hexenal; 12-Oxo-9(Z)-dodecenoic acid; 13(S)-HOT; (+)-7-Isojasmonic acid; (+)-7-Isomethyljasmonate; Etherolenic acid; Colnelenic acid; 9(S)-HPOT; 9-Oxononanoic acid; 3,6-Nonadienal; 9,10-EOT; 10-OPDA; 9(S)-HOT; OPC8-CoA; trans-2-Enoyl-OPC8-CoA; 3-Oxo-OPC8-CoA; OPC6-CoA; trans-2-Enoyl-OPC6-CoA; 3-Oxo-OPC6-CoA; OPC4-CoA; trans-2-Enoyl-OPC4-CoA; 3-Oxo-OPC4-CoA; (+)-7-Isojasmonic acid CoA; 2(R)-HPOT; 2(R)-HOT; Heptadecatrienal; Norlinolenic acid; Volicitin; 17-Hydroxylinolenic acid; (3Z)-Hex-3-en-1-yl acetate; 9-Hydroxy-12-oxo-10(E),15(Z)-octadecadienoic acid; 9-Hydroxy-12-oxo-15(Z)-octadecenoic acid
